S-adenosyl-L-methionine biosynthesis in Xanthomarina spongicola

Class: Amino-acid biosynthesis. Proteins placed by automatic annotation (unreviewed entries).

Sub-pathway: S-adenosyl-L-methionine from L-methionine
Step 1 of 1: methionine adenosyltransferase (EC 2.5.1.6). Genes: metK (LX78_00727, A0A316DTA3)
  L-methionine + ATP + H2O = S-adenosyl-L-methionine + phosphate + diphosphate [RHEA:21080]
